Organism: Setaria italica
Source: MapMan bin assignment (PLAZA 5.0)

Genes assigned to this bin (5):
Seita.7G204100, Seita.5G447400, Seita.3G193000, Seita.5G350600, Seita.9G556000

MapMan bin: Lipid metabolism > glycerolipid biosynthesis > phosphatidate > endoplasmic reticulum phosphatidate biosynthesis > NAD-dependent glycerol-3-phosphate dehydrogenase
Identifier: 5.2.1.2.1
Parent bin: Lipid metabolism > glycerolipid biosynthesis > phosphatidate > endoplasmic reticulum phosphatidate biosynthesis
